tetrahydrofolate salvage from 5,10-methenyltetrahydrofolate

Organism: Musa acuminata
Source: BananaCyc enzyme list, placed on PMN pathways by enzyme name (computationally predicted pathway/genome database)

Identifier: PWY-6613
Synonyms: folic acid salvage; folate salvage; THF salvage
Pathway class: Folate Biosynthesis
Linked pathways: 5,6,7,8-tetrahydrofolate -> folate polyglutamylation
Evidence in the reference record: experimental

Summary (from the reference record of this pathway):
General Background

Tetrahydrofolate (vitamin B9) and its derivatives, commonly termed folates, are essential cofactors that facilitate the transfer of one-carbon units from donor molecules into important biosynthetic pathways leading to methionine, purine, and pyrimidine biosynthesis. Folates also mediate the interconversion of serine and glycine, play a role in histidine catabolism [PMID 11001804], and in plants are also involved in photorespiration, amino acid metabolism and chloroplastic protein biosynthesis [PMID 11960743] [PMID 12644692].

Folates are abundant in green leaves, and folic acid was initially isolated from a large amount (four tons) of spinach leaves. The name folate is derived from the Latin folium (leaf) [PMID 3067148].

Folates are modified by the addition of glutamate moieties conjugated one to another via a series of γ-glutamyl links to form an oligo-γ-glutamyl tail. The polyglutamylated forms are usually preferred by the enzymes that use folates since the turnover rate of those compounds is markedly increased [PMID 9190084]. In addition, in eukaryotic cells the glutamylated forms of folate facilitate the retention of the vitamin within the cell and its subcellular compartments [PMID 1916088].

tetrahydropteroyl mono-L-glutamate (H4PteGlu1) is merely the parent structure of this large family of coenzymes. Members of the family differ in the oxidation state of the pteridine ring, the character of the one-carbon substituent at the N5 and N10 positions (see folate transformations I), and the number of conjugated glutamate residues (see folate polyglutamylation).

About This Pathway

While plants and many microorganisms can synthesize folate coenzymes by the de novo synthesis pathway (see superpathway of tetrahydrofolate biosynthesis), many of them are also capable of salvaging folate from different varieties, such as the 5,10-methenyl form, or the 5- or 10-formyl forms. This pathway describes the conversion of pre-existing 5,10-methylene-tetrahydrofolate and N10-formyl-tetrahydrofolate to tetrahydrofolate.

As vertebrates are not able to synthesize folate in vivo, they are absolutely dependent on nutritional sources, making folate a vitamin. Food folates exist mainly as the polyglutamylated forms N5-methyl-tetrahydrofolate and N10-formyl-tetrahydrofolate (formyl-H4PteGlun) [PMID 405403]. The polyglutamyl folates are first hydrolyzed to monoglutamate forms by γ-glutamyl hydrolase, and subsequently metabolized into N5-methyl-tetrahydropteroyl mono-L-glutamate. More about that process is found at the pathway glutamate removal from folates.

Insufficient supply of the vitamin in vertebrates leads to anemia in adults, and has been shown to cause neural tube malformation in human embryos [PMID 11744531]. In addition, folate defficiency has been linked to a number of other birth defects, several types of cancer, dementia, affective disorders, Down's syndrom, and serious conditions affecting pregnancy outcome (for a review, see [PMID 11001804]).

Steps:
1. a 5,10-methenyltetrahydrofolate + H2O <=> an N10-formyltetrahydrofolate + H+ (EC 3.5.4.9; METHENYLTHFCYCLOHYDRO-RXN)
   enzyme: methenyltetrahydrofolate cyclohydrolase, encoded by MA01_G02890, MA01_G11790, MA01_G19470, MA04_G02950, MA08_G34070, MA08_G34080
2. an N10-formyltetrahydrofolate + N1-(5-phospho-β-D-ribosyl)glycinamide => a tetrahydrofolate + N2-formyl-N1-(5-phospho-β-D-ribosyl)glycinamide + H+ (EC 2.1.2.2; GART-RXN)
   enzyme: phosphoribosylglycinamide formyltransferase, encoded by MA06_G01480, MA11_G17620

Genes (8): MA01_G02890, MA01_G11790, MA01_G19470, MA04_G02950, MA08_G34070, MA08_G34080, MA06_G01480, MA11_G17620
